# alpha-Linolenic acid metabolism - Mycolicibacter hiberniae
KEGG pathway mhib00592
Organism: Mycolicibacter hiberniae (Prokaryotes > Bacteria > Actinomycetota > Mycolicibacter)
Derived from the reference map by orthology, which does not show that the pathway is active here.
Class: Metabolism > Lipid metabolism

[Reactions]
- OPC8-CoA => trans-2-Enoyl-OPC8-CoA. OPC8-CoA + FAD <=> trans-2-Enoyl-OPC8-CoA + FADH2 (R07888, EC 1.3.3.6). Catalysed by acyl-CoA oxidase: MHIB_10270.
- 3-Oxo-OPC8-CoA => OPC6-CoA. OPC6-CoA + Acetyl-CoA <=> CoA + 3-Oxo-OPC8-CoA (R07891, EC 2.3.1.16). Catalysed by acetyl-CoA acyltransferase: fadA_1 (MHIB_00830), MHIB_00840, MHIB_02450, MHIB_06490, MHIB_28120, MHIB_30820, fadA6 (MHIB_31020), MHIB_38610.
- OPC6-CoA => trans-2-Enoyl-OPC6-CoA. OPC6-CoA + FAD <=> trans-2-Enoyl-OPC6-CoA + FADH2 (R07892, EC 1.3.3.6). Catalysed by acyl-CoA oxidase: MHIB_10270.
- 3-Oxo-OPC6-CoA => OPC4-CoA. OPC4-CoA + Acetyl-CoA <=> CoA + 3-Oxo-OPC6-CoA (R07895, EC 2.3.1.16). Catalysed by acetyl-CoA acyltransferase: fadA_1, MHIB_00840, MHIB_02450, MHIB_06490, MHIB_28120, MHIB_30820, fadA6, MHIB_38610.
- OPC4-CoA => trans-2-Enoyl-OPC4-CoA. OPC4-CoA + FAD <=> trans-2-Enoyl-OPC4-CoA + FADH2 (R07896, EC 1.3.3.6). Catalysed by acyl-CoA oxidase: MHIB_10270.
- 3-Oxo-OPC4-CoA => (+)-7-Isojasmonic acid CoA. (+)-7-Isojasmonic acid CoA + Acetyl-CoA <=> CoA + 3-Oxo-OPC4-CoA (R07899, EC 2.3.1.16). Catalysed by acetyl-CoA acyltransferase: fadA_1, MHIB_00840, MHIB_02450, MHIB_06490, MHIB_28120, MHIB_30820, fadA6, MHIB_38610.
